Prephenate biosynthesis in Desulfobacula phenolica

Class: Metabolic intermediate biosynthesis. Proteins placed by automatic annotation (unreviewed entries).

Sub-pathway: prephenate from chorismate
Step 1 of 1: chorismate mutase (EC 5.4.99.5); prephenate dehydratase (EC 4.2.1.51). Genes: SAMN04487931_11925 (A0A1H2K3B5)
  chorismate = prephenate [RHEA:13897]
  prephenate + H(+) = 3-phenylpyruvate + CO2 + H2O [RHEA:21648]
